Heme O biosynthesis in Henriciella barbarensis

Class: Porphyrin-containing compound metabolism. Proteins placed by automatic annotation (unreviewed entries).

Sub-pathway: heme O from protoheme
Step 1 of 1: heme o synthase (EC 2.5.1.141). Genes: ctaB (D1224_11235, A0A399QXB1)
  heme b + (2E,6E)-farnesyl diphosphate + H2O = Fe(II)-heme o + diphosphate [RHEA:28070]
